UDP-alpha-D-glucuronate biosynthesis in Pseudotamlana haliotis

Class: Nucleotide-sugar biosynthesis. Proteins placed by automatic annotation (unreviewed entries).

Sub-pathway: UDP-alpha-D-glucuronate from UDP-alpha-D-glucose
Step 1 of 1: UDP-glucose 6-dehydrogenase (EC 1.1.1.22). Genes: F6U93_09710 (A0A6N6MG09), F6U93_00695 (A0A6N6MJG3)
  UDP-alpha-D-glucose + 2 NAD(+) + H2O = UDP-alpha-D-glucuronate + 2 NADH + 3 H(+) [RHEA:23596]
